RNA Polymerase I Transcription Termination

Organism: Bos taurus
Source: Reactome R-BTA-73863; GO: termination of RNA polymerase I transcription (GO:0006363)

Inferred computationally, by protein orthology, from the curated human pathway; names of forms and residue numbers follow that pathway's proteins.

Parent pathway: RNA Polymerase I Transcription

Evidence (PubMed): 14969726

Steps:

1. PTRF Binds the Polymerase I Transcription Complex/Nascent Pre rRNA Complex paused at the TTF-I:Sal Box
Reaction: RNA Polymerase I:rRNATranscript:TTF-1:Sal Box Complex + CAVIN1 => PTRF:Polymerase I/Nascent Pre rRNA Complex:TTF-I:Sal Box
Compartment: nucleoplasm
Where:
  RNA Polymerase I:rRNATranscript:TTF-1:Sal Box Complex = complex of RNA Polymerase I promoter escape complex, TTF-I:Sal Box, Ghost homologue of nascent pre-rRNA transcript
  RNA Polymerase I promoter escape complex = complex of RNA Polymerase I Holoenzyme, TFIIH, Acetylated SL1, UBTF
  RNA Polymerase I Holoenzyme = complex of POLR2K, POLR1C, Ghost homologue of POLR1D, POLR2E, POLR2F, ZNRD1 (POLR1H), POLR1F, POLR1B, POLR1G, POLR1E, POLR1A, POLR2L, POLR2H
  TFIIH = complex of ERCC2, GTF2H4, CAK, GTF2H5, GTF2H3, GTF2H2, ERCC3, GTF2H1
  CAK = complex of CCNH, MNAT1, CDK7
  Acetylated SL1 = complex of TAF1D, TAF1A, Ac-TAF1B, F1MKV5, TAF1C
  Ac-TAF1B: with N6-acetyl-L-lysine
  TTF-I:Sal Box = complex of Ghost homologue of Sal Box, E1B9V4
  PTRF:Polymerase I/Nascent Pre rRNA Complex:TTF-I:Sal Box = complex of RNA Polymerase I:rRNATranscript:TTF-1:Sal Box Complex, CAVIN1
Evidence (PubMed): 9582279

Genes (30): CAVIN1, CCNH, CDK7, E1B9V4, ERCC2, ERCC3, F1MKV5, GTF2H1, GTF2H2, GTF2H3, GTF2H4, GTF2H5, MNAT1, POLR1A, POLR1B, POLR1C, POLR1E, POLR1F, POLR1G, POLR1H, POLR2E, POLR2F, POLR2H, POLR2K, POLR2L, TAF1A, TAF1B, TAF1C, TAF1D, UBTF